Organism: Notodromas monacha. Proteins placed by automatic annotation (unreviewed entries).

Sub-pathway: UMP from uridine
Step 1 of 1: uridine/cytidine kinase (EC 2.7.1.48). Genes: NMOB1V02_LOCUS1519 (A0A7R9BEA4), NMOB1V02_LOCUS12099 (A0A7R9GL82)
  cytidine + ATP = CMP + ADP + H(+) [RHEA:24674]
  uridine + ATP = UMP + ADP + H(+) [RHEA:16825]

Pathway: UMP biosynthesis via salvage pathway (pyrimidine metabolism) in Notodromas monacha.
